Glycolysis in Mucilaginibacter aquatilis

Class: Carbohydrate degradation. Proteins placed by automatic annotation (unreviewed entries).

Sub-pathway: D-glyceraldehyde 3-phosphate and glycerone phosphate from D-glucose
Step 2 of 4: glucose-6-phosphate isomerase (EC 5.3.1.9). Genes: pgi (GO816_15720, A0A6I4ICE3)
  alpha-D-glucose 6-phosphate = beta-D-fructose 6-phosphate [RHEA:11816]
Step 3 of 4: 6-phosphofructokinase (EC 2.7.1.11). Genes: pfkA (GO816_07415, A0A6I4IAF0)
  beta-D-fructose 6-phosphate + ATP = beta-D-fructose 1,6-bisphosphate + ADP + H(+) [RHEA:16109]
Step 4 of 4: fructose-bisphosphate aldolase (EC 4.1.2.13). Genes: fbaA (GO816_09310, A0A6I4I8S5)
  beta-D-fructose 1,6-bisphosphate = D-glyceraldehyde 3-phosphate + dihydroxyacetone phosphate [RHEA:14729]

Sub-pathway: D-glyceraldehyde 3-phosphate from glycerone phosphate
Step 1 of 1: triose-phosphate isomerase (EC 5.3.1.1). Genes: tpiA (GO816_00135, A0A6I4I7Y7)
  D-glyceraldehyde 3-phosphate = dihydroxyacetone phosphate [RHEA:18585]

Sub-pathway: pyruvate from D-glyceraldehyde 3-phosphate
Step 2 of 5: phosphoglycerate kinase (EC 2.7.2.3). Genes: pgk (GO816_03275, A0A6I4I7U8)
  (2R)-3-phosphoglycerate + ATP = (2R)-3-phospho-glyceroyl phosphate + ADP [RHEA:14801]
Step 3 of 5: phosphoglycerate mutase (2,3-diphosphoglycerate-dependent) (EC 5.4.2.11); phosphoglycerate mutase (2,3-diphosphoglycerate-independent) (EC 5.4.2.12). Genes: gpmA (GO816_11985, A0A6I4IA33), gpmI (GO816_01660, A0A6I4IPE0)
  (2R)-2-phosphoglycerate = (2R)-3-phosphoglycerate [RHEA:15901]
Step 4 of 5: phosphopyruvate hydratase (EC 4.2.1.11). Genes: eno (GO816_17090, A0A6I4ICH8), eno (GO816_09720, A0A6I4ID80)
  (2R)-2-phosphoglycerate = phosphoenolpyruvate + H2O [RHEA:10164]
Step 5 of 5: pyruvate kinase (EC 2.7.1.40). Genes: pyk (GO816_13555, A0A6I4IB14)
  pyruvate + ATP = phosphoenolpyruvate + ADP + H(+) [RHEA:18157]
